Organism: Lolium perenne
Source: MapMan bin assignment (PLAZA 5.0)

Genes assigned to this bin (1):
- V3.Lp_chr2_0G10558

MapMan bin: Carbohydrate metabolism > nucleotide sugar biosynthesis > UDP-N-acetylglucosamine biosynthesis > de novo biosynthesis > N-acetylglucosamine-phosphate mutase
Identifier: 3.13.9.1.3
Parent bin: Carbohydrate metabolism > nucleotide sugar biosynthesis > UDP-N-acetylglucosamine biosynthesis > de novo biosynthesis
